A KEGG organism pathway
Organism: Anaerococcus sp. AH8042_DFU013_CI05 (Prokaryotes > Bacteria > other Bacillota > Anaerococcus)
Genes are placed on KEGG's reference pathway by orthology. The organism may not use every step.
Only part of this genome's gene assignments is listed here.

Reactions:
Aldehyde <=> Fatty acid. Aldehyde + NAD+ + H2O <=> Fatty acid + NADH + H+ (R00631, EC 1.2.1.3). Catalysed by aldehyde dehydrogenase (NAD+): ACKRLN_07665.

This pathway is Fatty acid degradation - Anaerococcus sp. AH8042_DFU013_CI05.
KEGG pathway anz00071
Class: Metabolism > Lipid metabolism
